Organism: Paracidovorax valerianellae. Proteins placed by automatic annotation (unreviewed entries).

Sub-pathway: 2-hydroxy-3-oxobutyl phosphate from D-ribulose 5-phosphate
Step 1 of 1: 3,4-dihydroxy-2-butanone-4-phosphate synthase (EC 4.1.99.12). Genes: ribB (SAMN05192589_101534, A0A1G6K174), ribB (SAMN05192589_10629, A0A1G6UBT4)
  D-ribulose 5-phosphate = (2S)-2-hydroxy-3-oxobutyl phosphate + formate + H(+) [RHEA:18457]

Sub-pathway: 5-amino-6-(D-ribitylamino)uracil from GTP
Step 2 of 4: diaminohydroxyphosphoribosylaminopyrimidine deaminase (EC 3.5.4.26); 5-amino-6-(5-phosphoribosylamino)uracil reductase (EC 1.1.1.193). Genes: SAMN05192589_108185 (A0A1G6X523)
  2,5-diamino-6-hydroxy-4-(5-phosphoribosylamino)-pyrimidine + H2O + H(+) = 5-amino-6-(5-phospho-D-ribosylamino)uracil + NH4(+) [RHEA:21868]
  5-amino-6-(5-phospho-D-ribitylamino)uracil + NADP(+) = 5-amino-6-(5-phospho-D-ribosylamino)uracil + NADPH + H(+) [RHEA:17845]

Sub-pathway: riboflavin from 2-hydroxy-3-oxobutyl phosphate and 5-amino-6-(D-ribitylamino)uracil
Step 1 of 2: 6,7-dimethyl-8-ribityllumazine synthase (EC 2.5.1.78). Genes: ribH (SAMN05192589_101535, A0A1G6K199)
  (2S)-2-hydroxy-3-oxobutyl phosphate + 5-amino-6-(D-ribitylamino)uracil = 6,7-dimethyl-8-(1-D-ribityl)lumazine + phosphate + 2 H2O + H(+) [RHEA:26152]

Pathway: riboflavin biosynthesis (cofactor biosynthesis) in Paracidovorax valerianellae.
